# Multi-process regulation > phosphatidylinositol and inositol phosphate system > biosynthesis > inositol phosphate kinase activities > inositol pentakisphosphate kinase (IPK1)

Organism: Elaeis guineensis
Source: MapMan bin assignment (PLAZA 5.0)

Genes assigned to this bin (1):
- p5.00_sc00036_p0201

Identifier: 27.5.1.5.1
Parent bin: Multi-process regulation > phosphatidylinositol and inositol phosphate system > biosynthesis > inositol phosphate kinase activities
